Lipid metabolism > fatty acid biosynthesis > acetyl-CoA generation > malonyl-CoA decarboxylase
Medicago truncatula, MapMan bin assignment (PLAZA 5.0)

Identifier: 5.1.2.4
Parent bin: Lipid metabolism > fatty acid biosynthesis > acetyl-CoA generation

Genes assigned to this bin (1):
- Medtr2g024310
